Organism: Tripterygium wilfordii
Source: MapMan bin assignment (PLAZA 5.0)

Asparagine (8):
TWI63G1842, TWI53G1905, TWI56G0762, TWI79G0852, TWI81G0833, TWI34G1008, TWI31G0660, TWI75G1130

Acids (55):
TWI09G0393, TWI09G1503, TWI12G0127, TWI12G0391, TWI12G0662, TWI12G0787, TWI12G1235, TWI14G0458, TWI14G0461, TWI14G0888, TWI15G0041, TWI15G0468, TWI18G0758, TWI23G0310, TWI23G0559, TWI23G1135, TWI31G0107, TWI31G0810, TWI32G0594, TWI32G1360, TWI34G0723, TWI34G1368, TWI34G1436, TWI38G0382, TWI39G0621,
TWI39G1026, TWI53G0655, TWI53G1005, TWI56G0015, TWI56G0464, TWI56G0883, TWI59G0600, TWI59G0834, TWI60G0345, TWI60G1242, TWI63G1426, TWI73G0035, TWI73G0730, TWI74G0267, TWI74G0333, TWI75G0485, TWI75G1082, TWI75G1214, TWI75G1232, TWI75G1394, TWI75G1570, TWI75G1699, TWI77G0683, TWI77G0855, TWI79G0069,
TWI79G0156, TWI79G0565, TWI79G0649, TWI79G1436, TWI79G1570

MapMan bin: Amino acid metabolism > biosynthesis > aspartate family
Identifier: 4.1.2
Parent bin: Amino acid metabolism > biosynthesis
Child terms with annotated genes: Amino acid metabolism > biosynthesis > aspartate family > asparagine (8); Amino acid metabolism > biosynthesis > aspartate family > aspartate-derived amino acids (55)
